Pathway: Sulfur relay system - Peribacillus asahii
KEGG pathway pasa04122
Organism: Peribacillus asahii (Prokaryotes > Bacteria > Bacilli > Peribacillus)
Genes are placed on KEGG's reference pathway by orthology. The organism may not use every step.
Class: Genetic Information Processing > Folding, sorting and degradation

Ubiquitin and ubiquitin-like proteins (Ubls) are signalling messengers that control many cellular functions, such as cell proliferation, apoptosis, and DNA repair. It is suggested that Ub-protein modification evolved from prokaryotic sulfurtransfer systems. Molybdenum cofactor (Moco) and thiamin are sulfur-containing cofactors whose biosynthesis includes a key sulfur transfer step that uses unique sulfur carrier proteins, MoaD and ThiS. Ubiquitin, MoaD, and ThiS are all structurally related proteins whose C-termini are activated through adenylation by homologous E1-like enzymes. s2T biosynthesis may share similar chemistry with Moco and thiamin synthesis. In Saccharomyces cerevisiae, Urm1 and Uba4 function as part of a ubl protein conjugation system, though they have sequence homology to bacterial sulfur-transfer enzymes and the ability to function in sulfur transfer.

Interactions and regulation (reference wiring, genes placed by orthology)
- iscS/BAOM_3950 [iscS] activates BAOM_4331 [TST].
- iscS/BAOM_3950 [iscS] activates BAOM_2725 [tusA]/BAOM_2896 [tusA].
- moaD binds BAOM_4338 [moeB].
- moaD activates BAOM_4335 [MOCS2B].
- iscS/BAOM_3950 [iscS] activates BAOM_4338 [moeB].
- iscS/BAOM_3950 [iscS] activates thiI.
- thiI binds BAOM_1975 [thiF].
- thiS activates BAOM_1975 [thiF].

Genes
- iscS (BAOM_3905): cysteine desulfurase [K04487; EC 2.8.1.7]
- BAOM_3950: hypothetical protein [K04487; EC 2.8.1.7]
- iscS (BAOM_4122): cysteine desulfurase [K04487; EC 2.8.1.7]
- BAOM_4331: 3-mercaptopyruvate sulfurtransferase [K01011; EC 2.8.1.1, 2.8.1.2]
- BAOM_2725: hypothetical protein [K04085; EC 2.8.1.-]
- BAOM_2896: hypothetical protein [K04085; EC 2.8.1.-]
- mnmA (BAOM_3904): thiouridylase [K00566; EC 2.8.1.13]
- BAOM_4335: molybdenum cofactor biosynthesis protein MoaE [K03635; EC 2.8.1.12]
- BAOM_4340: molybdenum cofactor biosynthesis protein A [K03639; EC 4.1.99.22]
- moaD (BAOM_4334): molybdenum cofactor biosynthesis protein MoaD [K03636]
- BAOM_4338: thiamine/molybdopterin biosynthesis protein MoeB [K21029; EC 2.7.7.80]
- moaC (BAOM_4339): molybdenum cofactor biosynthesis protein C [K03637; EC 4.6.1.17]
- moaB (BAOM_4325): molybdenum cofactor biosynthesis protein B [K03638; EC 2.7.7.75]
- moaB (BAOM_2093): molybdenum cofactor biosynthesis protein B [K03638; EC 2.7.7.75]
- thiI (BAOM_4121): thiamine biosynthesis protein ThiI [K03151; EC 2.8.1.4]
- thiS (BAOM_1977): sulfur carrier protein ThiS [K03154]
- BAOM_1975: sulfur carrier protein ThiS [K03148; EC 2.7.7.73]
